Nicotinate and nicotinamide metabolism - Janthinobacterium agaricidamnosum
KEGG pathway jag00760
Organism: Janthinobacterium agaricidamnosum (Prokaryotes > Bacteria > Betaproteobacteria > Janthinobacterium)
Genes are placed on KEGG's reference pathway by orthology. The organism may not use every step.
Class: Metabolism > Metabolism of cofactors and vitamins

## NAD biosynthesis, aspartate => quinolinate => NAD (module M00115, complete in this genome)
(1) L-Aspartate => Iminoaspartate. L-Aspartate + Oxygen <=> Iminoaspartate + Hydrogen peroxide (R00481, EC 1.4.3.16). Catalysed by L-aspartate oxidase: nadB (GJA_2324).
(2) Iminoaspartate => Quinolinate. Quinolinate + 2 H2O + Orthophosphate <=> Iminoaspartate + Glycerone phosphate (R04292, EC 2.5.1.72). Catalysed by quinolinate synthase: nadA (GJA_2320).
(3) Quinolinate => Nicotinate D-ribonucleotide. Nicotinate D-ribonucleotide + Diphosphate + CO2 <=> Quinolinate + 5-Phospho-alpha-D-ribose 1-diphosphate (R03348, EC 2.4.2.19). Catalysed by nicotinate-nucleotide pyrophosphorylase (carboxylating): nadC (GJA_2321).
(4) Nicotinate D-ribonucleotide <=> Deamino-NAD+. ATP + Nicotinate D-ribonucleotide <=> Diphosphate + Deamino-NAD+ (R03005, EC 2.7.7.1, 2.7.7.18). Catalysed by nicotinate-nucleotide adenylyltransferase: nadD (GJA_979); bifunctional NMN adenylyltransferase/nudix hydrolase: GJA_167.
(5) Deamino-NAD+ => NAD+. ATP + Deamino-NAD+ + L-Glutamine + H2O <=> AMP + Diphosphate + NAD+ + L-Glutamate (R00257, EC 6.3.5.1). Catalysed by NAD+ synthase (glutamine-hydrolysing): nadE (GJA_1424).

## Further reactions
* Succinate semialdehyde => Succinate. Succinate semialdehyde + NAD+ + H2O <=> Succinate + NADH + H+ (R00713, EC 1.2.1.16). Catalysed by succinate-semialdehyde dehydrogenase / glutarate-semialdehyde dehydrogenase: gabD (GJA_485), gabD (GJA_5247).
* Succinate semialdehyde => Succinate. Succinate semialdehyde + NADP+ + H2O <=> Succinate + NADPH + H+ (R00714, EC 1.2.1.16, 1.2.1.79). Catalysed by succinate-semialdehyde dehydrogenase / glutarate-semialdehyde dehydrogenase: gabD.
* Nicotinate D-ribonucleotide <=> Nicotinate. Nicotinate D-ribonucleotide + Diphosphate + ADP + Orthophosphate <=> Nicotinate + 5-Phospho-alpha-D-ribose 1-diphosphate + ATP + H2O + H+ (R01724, EC 6.3.4.21). Catalysed by nicotinate phosphoribosyltransferase: pncB (GJA_4112).
* Nicotinate D-ribonucleotide => Nicotinate D-ribonucleoside. Nicotinate D-ribonucleotide + H2O <=> Nicotinate D-ribonucleoside + Orthophosphate (R03346, EC 3.1.3.5). Catalysed by 5'-nucleotidase: GJA_2150, GJA_4429; 5'/3'-nucleotidase: surE (GJA_3475).
* Nicotinate D-ribonucleoside <=> Nicotinate. Nicotinate D-ribonucleoside + Orthophosphate <=> Nicotinate + alpha-D-Ribose 1-phosphate + H+ (R02295, EC 2.4.2.1). Catalysed by purine-nucleoside phosphorylase: xapA (GJA_4416).
* Deamino-NAD+ => Nicotinate D-ribonucleotide. Deamino-NAD+ + H2O <=> AMP + Nicotinate D-ribonucleotide (R03004, EC 3.6.1.22). Catalysed by NAD+ diphosphatase: GJA_191.
* NAD+ => Nicotinamide D-ribonucleotide. NAD+ + H2O <=> AMP + Nicotinamide D-ribonucleotide (R00103, EC 3.6.1.22). Catalysed by NAD+ diphosphatase: GJA_191.
* Nicotinamide D-ribonucleotide <=> NAD+. ATP + Nicotinamide D-ribonucleotide <=> Diphosphate + NAD+ (R00137, EC 2.7.7.1, 2.7.7.18). Catalysed by nicotinate-nucleotide adenylyltransferase: nadD; bifunctional NMN adenylyltransferase/nudix hydrolase: GJA_167.
* NAD+ => NADP+. ATP + NAD+ <=> ADP + NADP+ (R00104, EC 2.7.1.23). Catalysed by NAD+ kinase: GJA_466.
* NAD+ <=> NADP+. NADPH + NAD+ + H+ <=> NADP+ + NADH + H+ (R13176, EC 7.1.1.1). Catalysed by proton-translocating NAD(P)+ transhydrogenase subunit alpha: GJA_366, GJA_367, GJA_5192; proton-translocating NAD(P)+ transhydrogenase subunit beta: GJA_368, pntB (GJA_5194).
* Nicotinamide D-ribonucleotide => Nicotinate D-ribonucleotide. Nicotinamide D-ribonucleotide + H2O <=> Nicotinate D-ribonucleotide + Ammonia (R02322, EC 3.5.1.42). Catalysed by nicotinamide-nucleotide amidase: GJA_551.
* Nicotinamide D-ribonucleotide => Nicotinamide-beta-riboside. Nicotinamide D-ribonucleotide + H2O <=> Nicotinamide-beta-riboside + Orthophosphate (R02323, EC 3.1.3.5). Catalysed by 5'-nucleotidase: GJA_2150, GJA_4429; 5'/3'-nucleotidase: surE.
* Nicotinamide-beta-riboside <=> Nicotinamide. Nicotinamide-beta-riboside + Orthophosphate <=> Nicotinamide + alpha-D-Ribose 1-phosphate (R02294, EC 2.4.2.1). Catalysed by purine-nucleoside phosphorylase: xapA.

## Modules complete in this genome
* NAD biosynthesis, aspartate => quinolinate => NAD (M00115)
